Organism: Schrenkiella parvula
Source: MapMan bin assignment (PLAZA 5.0)

Genes assigned to this bin (1):
- Sp2g20600

MapMan bin: Redox homeostasis > glutathione-based redox regulation > glutathione biosynthesis > glutathione synthetase (GS)
Identifier: 10.3.1.2
Parent bin: Redox homeostasis > glutathione-based redox regulation > glutathione biosynthesis
